Histidine metabolism - Palaeococcus pacificus
KEGG pathway ppac00340
Organism: Palaeococcus pacificus (Prokaryotes > Archaea > Methanobacteriota > Palaeococcus)
The steps and any description are KEGG's general ones. This genome's genes are matched to them by orthology.
Class: Metabolism > Amino acid metabolism

Histidine biosynthesis, PRPP => histidine (module M00026, partly present):
(1) 5-Phospho-alpha-D-ribose 1-diphosphate <=> 1-(5-Phospho-D-ribosyl)-ATP. 1-(5-Phospho-D-ribosyl)-ATP + Diphosphate <=> ATP + 5-Phospho-alpha-D-ribose 1-diphosphate (R01071, EC 2.4.2.17). Catalysed by ATP phosphoribosyltransferase: PAP_03850; ATP phosphoribosyltransferase regulatory subunit: PAP_03845.
(2) 1-(5-Phospho-D-ribosyl)-ATP => Phosphoribosyl-AMP. 1-(5-Phospho-D-ribosyl)-ATP + H2O <=> Phosphoribosyl-AMP + Diphosphate (R04035, EC 3.6.1.31). Catalysed by phosphoribosyl-AMP cyclohydrolase / phosphoribosyl-ATP pyrophosphohydrolase: PAP_03880.
(3) Phosphoribosyl-AMP => 5-(5-Phospho-D-ribosylaminoformimino)-1-(5-phosphoribosyl)-imidazole-4-carboxamide. Phosphoribosyl-AMP + H2O <=> 5-(5-Phospho-D-ribosylaminoformimino)-1-(5-phosphoribosyl)-imidazole-4-carboxamide (R04037, EC 3.5.4.19). Catalysed by phosphoribosyl-AMP cyclohydrolase / phosphoribosyl-ATP pyrophosphohydrolase: PAP_03880.
(4) 5-(5-Phospho-D-ribosylaminoformimino)-1-(5-phosphoribosyl)-imidazole-4-carboxamide <=> N-(5'-Phospho-D-1'-ribulosylformimino)-5-amino-1-(5''-phospho-D-ribosyl)-4-imidazolecarboxamide (R04640, EC 5.3.1.16). Catalysed by phosphoribosylformimino-5-aminoimidazole carboxamide ribotide isomerase: PAP_03870.
(5) N-(5'-Phospho-D-1'-ribulosylformimino)-5-amino-1-(5''-phospho-D-ribosyl)-4-imidazolecarboxamide => D-erythro-1-(Imidazol-4-yl)glycerol 3-phosphate. N-(5'-Phospho-D-1'-ribulosylformimino)-5-amino-1-(5''-phospho-D-ribosyl)-4-imidazolecarboxamide + L-Glutamine <=> D-erythro-1-(Imidazol-4-yl)glycerol 3-phosphate + 1-(5'-Phosphoribosyl)-5-amino-4-imidazolecarboxamide + L-Glutamate (R04558, EC 4.3.2.10). Catalysed by imidazole glycerol-phosphate synthase subunit HisF: PAP_03875; imidazole glycerol-phosphate synthase subunit HisH: PAP_03865.
(6) D-erythro-1-(Imidazol-4-yl)glycerol 3-phosphate => 3-(Imidazol-4-yl)-2-oxopropyl phosphate. D-erythro-1-(Imidazol-4-yl)glycerol 3-phosphate <=> 3-(Imidazol-4-yl)-2-oxopropyl phosphate + H2O (R03457, EC 4.2.1.19). Catalysed by imidazoleglycerol-phosphate dehydratase: PAP_03860.
(7) 3-(Imidazol-4-yl)-2-oxopropyl phosphate <=> L-Histidinol phosphate. L-Histidinol phosphate + 2-Oxoglutarate <=> 3-(Imidazol-4-yl)-2-oxopropyl phosphate + L-Glutamate (R03243, EC 2.6.1.9). Catalysed by histidinol-phosphate aminotransferase: PAP_03885.
(8) L-Histidinol phosphate => L-Histidinol. Reaction R03013. No gene is listed for this step.
(9) L-Histidinol => L-Histidinal. L-Histidinol + NAD+ <=> L-Histidinal + NADH + H+ (R03012, EC 1.1.1.23). Catalysed by histidinol dehydrogenase: PAP_03855.
(10) L-Histidinal => L-Histidine. L-Histidinal + H2O + NAD+ <=> L-Histidine + NADH + H+ (R01163, EC 1.1.1.23). Catalysed by histidinol dehydrogenase: PAP_03855.

Compounds on the reference map, across all species:
L-Glutamate; 2-Oxoglutarate; L-Aspartate; 5-Phospho-alpha-D-ribose 1-diphosphate; L-Histidine; Carnosine; Histamine; N-Formimino-L-glutamate; Urocanate; L-Histidinol; N-Formyl-L-aspartate; N-Formyl-L-glutamate; L-Histidinol phosphate; N(pi)-Methyl-L-histidine; beta-Alanyl-N(pi)-methyl-L-histidine; 3-(Imidazol-4-yl)-2-oxopropyl phosphate; L-Histidinal; 1-(5-Phospho-D-ribosyl)-ATP; Phosphoribosyl-AMP; Imidazole-4-acetate; Imidazol-5-yl-pyruvate; N-Formimino-L-aspartate; 4-Imidazolone-5-propanoate; 1-(5-Phosphoribosyl)imidazole-4-acetate; D-erythro-1-(Imidazol-4-yl)glycerol 3-phosphate; 1-(5'-Phosphoribosyl)-5-amino-4-imidazolecarboxamide; 5-(5-Phospho-D-ribosylaminoformimino)-1-(5-phosphoribosyl)-imidazole-4-carboxamide; N-(5'-Phospho-D-1'-ribulosylformimino)-5-amino-1-(5''-phospho-D-ribosyl)-4-imidazolecarboxamide; N-Methylhistamine; Imidazole-4-acetaldehyde; (1-Ribosylimidazole)-4-acetate; 4-Imidazolone-5-acetate; 4-(beta-Acetylaminoethyl)imidazole; Hydantoin-5-propionate; Imidazole lactate; Ergothioneine; Thiourocanic acid; 4-Oxoglutaramate; Hercynine; Methylimidazole acetaldehyde; Methylimidazoleacetic acid; N-Carbamyl-L-glutamate; Isoglutamine; Formylisoglutamine; Dihydrourocanate; S-(Hercyn-2-yl)-L-cysteine S-oxide; gamma-L-Glutamyl-S-(hercyn-2-yl)-L-cysteine S-oxide

Related pathways:
  Pentose phosphate pathway; Purine metabolism; Alanine, aspartate and glutamate metabolism
